One subsystem of Path2Models BMID000000141432, a genome-scale metabolic model of Cyanidioschyzon merolae strain 10D: 1 reaction and 1 gene.
The model assigns no subsystems; reactions are grouped by the KEGG pathway of their KEGG reaction, so a group may be only a fragment of its pathway. Arrows are two-way because the pipeline did not curate directions.

- H(+) + diphosphate(3-) + CMP-2-aminoethylphosphonate ⇌ (2-aminoethyl)phosphonic acid zwitterion + CTP(3-) in the intracellular. CTP:ethanolamine-phosphate cytidylyltransferase (EC 2.7.7.14), encoded by CYME_CMS052C [CMS052C].

Subsystem: Phosphonate and phosphinate metabolism